EMBL GEMs Nocardia brasiliensis ATCC 700358 HUJEG 1: Alternate Carbon Metabolism
Organism: Nocardia brasiliensis ATCC 700358 HUJEG 1
89 reactions and 94 genes.
The model file names no subsystems; reactions are grouped by the subsystem or pathway that their identifiers have in BiGG, VMH, KEGG or MetaCyc, so a group may be only a fragment of its pathway.

- H2O + 2-Hydroxyhepta-2-4-dienedioate → 2,4-Dihydroxyhept-2-enedioate in the cytosol. 2hh24dd hydratase, encoded by WP_014983721.1 or WP_014985288.1.
- 2,4-Dihydroxyhept-2-enedioate → Pyruvate + Succinic semialdehyde in the cytosol. 2,4-dihydroxyhept-2-ene-1,7-dioic acid aldolase (EC 4.1.2.52), encoded by WP_014985289.1.
- Methylisocitrate ⇌ Pyruvate + Succinate in the cytosol. Methylisocitrate lyase (EC 4.1.3.30), encoded by WP_014983473.1 or WP_014987473.1.
- 3-hydroxycinnamic acid + H+ + NADH + O2 → 2,3-dihydroxicinnamic acid + H2O + NAD+ in the cytosol. 3-hydroxycinnamate hydroxylase (EC 1.14.13.127), encoded by WP_014984622.1.
- 2,3-dihydroxicinnamic acid + O2 → H+ + 2-hydroxy-6-ketononatrienedioate in the cytosol. 2,3-dihydroxycinnamate 1,2-dioxygenase (EC 1.13.11.16), no gene assigned.
- H2O + 2-hydroxy-6-ketononatrienedioate → Fumarate + H+ + 2-Oxopent-4-enoate in the cytosol. 2-hydroxy-6-ketononotrienedioate hydrolase (EC 3.7.1.14), encoded by WP_041562372.1.
- H2O + 2-Oxopent-4-enoate → 4-Hydroxy-2-oxopentanoate in the cytosol. 2-oxopent-4-enoate hydratase (EC 4.2.1.80), encoded by WP_014981348.1 or WP_014985288.1.
- 4-Hydroxy-2-oxopentanoate → Acetaldehyde + Pyruvate in the cytosol. 4-hydroxy-2-oxopentanoate aldolase (EC 4.1.3.39), encoded by WP_014981350.1.
- Acetaldehyde + H2O + NAD+ → Acetate + 2 H+ + NADH in the cytosol. Aldehyde dehydrogenase (acetaldehyde, NAD) (EC 1.2.1.5), encoded by WP_014980927.1 or WP_014983646.1 or WP_014985063.1 or WP_014985095.1 or WP_014988013.1 or WP_014988944.1 or WP_041563428.1 or (WP_014984845.1 and WP_041563428.1).
- Acetaldehyde + H2O + NADP+ → Acetate + 2 H+ + NADPH in the cytosol. Aldehyde dehydrogenase (acetaldehyde, NADP) (EC 1.2.1.5), encoded by WP_014983646.1 or WP_014986017.1.
- 3-(3-hydroxy-phenyl)propionate + H+ + NADH + O2 → 3-(2,3-Dihydroxyphenyl)propanoate + H2O + NAD+ in the cytosol. 3-(3-hydroxy-phenyl)propionate hydroxylase (EC 1.14.13.127), encoded by WP_014984622.1.
- 3-(2,3-Dihydroxyphenyl)propanoate + O2 → H+ + 2-Hydroxy-6-oxonona-2,4-diene-1,9-dioate in the cytosol. 2,3-dihydroxypheylpropionate 1,2-dioxygenase (EC 1.13.11.16), no gene assigned.
- H2O + 2-Hydroxy-6-oxonona-2,4-diene-1,9-dioate → H+ + 2-Oxopent-4-enoate + Succinate in the cytosol. 2-hydroxy-6-ketonona-2,4-dienedioic acid hydrolase (EC 3.7.1.14), encoded by WP_041562372.1.
- 5-Dehydro-D-gluconate + H+ + NADPH ⇌ D-Gluconate + NADP+ in the cytosol. 5-dehydro-D-gluconate reductase (EC 1.1.1.69), encoded by WP_014984923.1.
- ATP + D-Gluconate → 6-Phospho-D-gluconate + ADP + H+ in the cytosol. Gluconokinase (EC 2.7.1.12), encoded by WP_041563919.1.
- Arbutin 6-phosphate + H2O → D-Glucose 6-phosphate + Hydroquinone in the cytosol. Arbutin 6-phosphate glucohydrolase (EC 3.2.1.86), encoded by WP_014983715.1 or WP_014984877.1.
- D-Glucose 1-phosphate ⇌ D-Glucose 6-phosphate in the cytosol. Phosphoglucomutase (EC 5.4.2.5), encoded by WP_014987565.1 or WP_041562674.1.
- D-Glucose 6-phosphate + UDPglucose → H+ + Alpha,alpha'-Trehalose 6-phosphate + UDP in the cytosol. Alpha,alpha-trehalose-phosphate synthase (UDP-forming) (EC 2.4.1.15), encoded by WP_014981426.1.
- H2O + Alpha,alpha'-Trehalose 6-phosphate → Phosphate + Trehalose in the cytosol. Trehalose-phosphatase (EC 3.1.3.12), encoded by WP_014981326.1.
- H2O + Trehalose → 2 D-Glucose in the cytosol. Alpha,alpha-trehalase (EC 3.2.1.28), no gene assigned.
- D-Glucose ⇌ D-Fructose in the cytosol. Xylose isomerase (EC 5.3.1.5), encoded by WP_014985323.1.
- ATP + D-Fructose → ADP + D-Fructose 6-phosphate + H+ in the cytosol. Hexokinase (D-fructose:ATP) (EC 2.7.1.4), encoded by WP_014983719.1.
- D-Mannose 6-phosphate ⇌ D-Fructose 6-phosphate in the cytosol. Mannose-6-phosphate isomerase (EC 5.3.1.8), encoded by WP_014983921.1 or WP_014987835.1.
- N-acetylmuramate 6-phosphate + H2O → N-Acetyl-D-glucosamine 6-phosphate + D-Lactate in the cytosol. N-acetylmuramate 6-phosphate hydrolase (EC 4.2.1.126), encoded by WP_014987352.1.
- N-Acetyl-D-glucosamine 6-phosphate + H2O → Acetate + D-Glucosamine 6-phosphate in the cytosol. N-acetylglucosamine-6-phosphate deacetylase (EC 3.5.1.25), encoded by WP_014988669.1.
- D-Glucosamine 6-phosphate + H2O → D-Fructose 6-phosphate + Ammonium in the cytosol. Glucosamine-6-phosphate deaminase (EC 3.5.99.6), encoded by WP_014988667.1.
- N-Acetyl-D-mannosamine 6-phosphate ⇌ N-Acetyl-D-glucosamine 6-phosphate in the cytosol. N-acetylmannosamine 6-phosphate epimerase (EC 5.1.3.9), no gene assigned.
- N-Acetylneuraminate → N-Acetyl-D-mannosamine + Pyruvate in the cytosol. N-Acetylneuraminate lyase (EC 4.1.3.3), no gene assigned.
- N-Acetyl-D-mannosamine + ATP → N-Acetyl-D-mannosamine 6-phosphate + ADP + H+ in the cytosol. N-acetyl-D-mannosamine kinase (EC 2.7.1.60), encoded by WP_014982191.1.
- Methanol + NAD+ ⇌ Formaldehyde + H+ + NADH in the cytosol. Alcohol dehydrogenase (methanol) (EC 1.1.1.244), no gene assigned.
- D-Glyceraldehyde + H+ + NADH ⇌ Glycerol + NAD+ in the cytosol. Alcohol dehydrogenase (glycerol) (EC 1.1.1.72), encoded by CEQ30_RS18720 [WP_014982893_1].
- Glycerol + NAD+ → Dihydroxyacetone + H+ + NADH in the cytosol. Glycerol dehydrogenase (EC 1.1.1.6), encoded by WP_014988184.1.
- ATP + Glycerol → ADP + Glycerol 3-phosphate + H+ in the cytosol. Glycerol kinase (EC 2.7.1.30), encoded by WP_014982240.1.
- NAD+ + Butanol ⇌ Butanal + H+ + NADH in the cytosol. Alcohol dehydrogenase (butanol) (EC 1.1.1, 1.1.1.-), encoded by WP_014985090.1.
- Butanal + H2O + NAD+ → Butyrate (n-C4:0) + 2 H+ + NADH in the cytosol. Aldehyde dehydrogenase (butanal, NAD), encoded by WP_014980927.1 or WP_014985063.1.
- H2O + NAD+ + Phenylacetaldehyde ⇌ 2 H+ + NADH + Phenylacetic acid in the cytosol. Aldehyde dehydrogenase (phenylacetaldehyde, NAD) (EC 1.2.1.5), encoded by WP_014985290.1 or WP_086006244.1.
- ATP + CoA + Phenylacetic acid → AMP + Phenylacetyl-CoA + Diphosphate in the cytosol. Phenylacetate-CoA ligase (EC 6.2.1.30), encoded by WP_014988012.1.
- H2O + NADP+ + Propanal → 2 H+ + NADPH + Propionate (n-C3:0) in the cytosol. Aldehyde dehydrogenase (propanal, NADP), encoded by WP_014983646.1 or WP_014986017.1.
- ATP + CoA + Propionate (n-C3:0) → ADP + Phosphate + Propanoyl-CoA in the cytosol. Acetate-CoA ligase (ADP-forming) (EC 6.2.1.13), encoded by WP_081594242.1.
- H2O + Oxaloacetate + Propanoyl-CoA → 2-Methylcitrate + CoA + H+ in the cytosol. 2-methylcitrate synthase (EC 2.3.3.5), no gene assigned.
- 2-Methylcitrate → Cis-2-Methylaconitate + H2O in the cytosol. 2-methylcitrate dehydratase (EC 4.2.1.79), encoded by WP_014987472.1.
- Cis-2-Methylaconitate + H2O ⇌ Methylisocitrate in the cytosol. 2-methylisocitrate dehydratase (EC 4.2.1.99), no gene assigned.
- Allantoate + 2 H+ + 2 H2O → CO2 + 2 Ammonium + (-)-Ureidoglycolate in the cytosol. Allantoate amidohydrolase (EC 3.5.3.9), encoded by WP_014984159.1.
- D Arabinose ⇌ D-Ribulose in the cytosol. L-fucose isomerase (EC 5.3.1.3), encoded by WP_081593992.1.
- L-Arginine + H2O → L-Citrulline + Ammonium in the cytosol. Arginine deiminase (EC 3.5.3.6), encoded by WP_014986136.1 or WP_014988224.1.
- H2O + 6pgg c → D-Glucose 6-phosphate + D-Glucose in the cytosol. 6-phospho-beta-glucosidase, encoded by WP_014983715.1 or WP_014984877.1.
- H2O + Cyclic diguanosine monophosphate → H+ + 5-Phosphoguanylyl(3->5)guanosine in the cytosol. 3,5-cyclic-nucleotide phosphodiesterase, encoded by WP_014982468.1 or WP_014983415.1 or WP_014983944.1 or WP_041562379.1 or WP_051066564.1.
- ATP + Deoxyribose → 2-Deoxy-D-ribose 5-phosphate + ADP + H+ in the cytosol. Deoxyribokinase (EC 2.7.1.15), encoded by WP_014985028.1.
- 2-Deoxy-D-ribose 5-phosphate → Acetaldehyde + Glyceraldehyde 3-phosphate in the cytosol. Deoxyribose-phosphate aldolase (EC 4.1.2.4), encoded by WP_041563158.1.
- D-Tagatose 1,6-biphosphate ⇌ Dihydroxyacetone phosphate + Glyceraldehyde 3-phosphate in the cytosol. Tagatose-bisphosphate aldolase (EC 4.1.2.40), no gene assigned.
- D-tartrate → H2O + Oxaloacetate in the cytosol. D(-)-tartrate dehydratase (EC 4.2.1.81), encoded by WP_014985511.1.
- Formyl-CoA + Oxalate ⇌ Formate + Oxalyl-CoA in the cytosol. Formyl-CoA Transferase (EC 2.8.3.16), encoded by WP_041563075.1.
- ATP + D-Fructose 1-phosphate → ADP + D-Fructose 1,6-bisphosphate + H+ in the cytosol. Fructose-1-phosphate kinase (EC 2.7.1.56), encoded by WP_014988670.1.
- H2O + Melibiose → D-Galactose + D-Glucose in the cytosol. A-galactosidase (melibiose) (EC 3.2.1.22), encoded by WP_014986776.1.
- ATP + D-Galactose ⇌ ADP + Alpha-D-Galactose 1-phosphate + H+ in the cytosol. Galactokinase (EC 2.7.1.6), encoded by WP_014987658.1.
- Galactitol 1-phosphate + NAD+ ⇌ H+ + NADH + D-Tagatose 6-phosphate in the cytosol. Galactitol-1-phosphate dehydrogenase (EC 1.1.1.251, 1.1.1.), encoded by WP_014984466.1.
- ATP + D-Tagatose 6-phosphate → ADP + H+ + D-Tagatose 1,6-biphosphate in the cytosol. Phosphofructokinase (EC 2.7.1.56), encoded by WP_014988670.1.
- D-Glucuronate ⇌ D-Fructuronate in the cytosol. Glucuronate isomerase (D-glucuronate) (EC 5.3.1.12), no gene assigned.
- D-Mannonate + NAD+ ⇌ D-Fructuronate + H+ + NADH in the cytosol. Mannonate oxidoreductase (EC 1.1.1.57), encoded by WP_014983582.1.
- Hydroxypyruvate ⇌ 2-Hydroxy-3-oxopropanoate in the cytosol. Hydroxypyruvate isomerase (EC 5.3.1.22), encoded by WP_014984060.1.
- 2-Hydroxy-3-oxopropanoate + H+ + NADH ⇌ (R)-Glycerate + NAD+ in the cytosol. Tartronate semialdehyde reductase (EC 1.1.1.60), encoded by WP_014983973.1 or WP_014984061.1 or WP_014985516.1 or WP_081593950.1.
- Myo-Inositol + NADP+ ⇌ H+ + NADPH + 2-Inosose in the cytosol. Ketoinositol reductase, encoded by WP_014987167.1.
- H2O + Lactose → D-Galactose + D-Glucose in the periplasm. B-galactosidase (EC 3.2.1.23), no gene assigned.
- H2O + L-Lactaldehyde + NAD+ → 2 H+ + L-Lactate + NADH in the cytosol. Lactaldehyde dehydrogenase (EC 1.2.1.22), encoded by WP_014980927.1 or WP_014983646.1 or WP_014985063.1 or WP_014985090.1.
- H+ + L-Lactaldehyde + NADH ⇌ (S)-Propane-1,2-diol + NAD+ in the cytosol. Lacaldehyde reductase (S-propane-1,2-diol forming) (EC 1.1.1.77), no gene assigned.
- D-Malate + NAD+ → CO2 + NADH + Pyruvate in the cytosol. Malate decarboxylating oxidoreductase (decarboxylating) (EC 1.1.1.83), encoded by WP_014984074.1 or WP_014986891.1.
- H2O + Maltoheptaose → D-Glucose + Maltohexaose in the cytosol. Maltodextrin glucosidase (maltoheptaose) (EC 3.2.1.20), encoded by WP_014986776.1.
- H2O + Maltohexaose → D-Glucose + Maltopentaose in the cytosol. Maltodextrin glucosidase (maltohexaose) (EC 3.2.1.20), encoded by WP_014986776.1.
- H2O + Maltopentaose → D-Glucose + Maltotetraose in the cytosol. Maltodextrin glucosidase (maltopentaose) (EC 3.2.1.74), encoded by WP_014986776.1.
- H2O + Maltotetraose → D-Glucose + Maltotriose in the cytosol. Maltodextrin glucosidase (maltotetraose), encoded by WP_014986776.1.
- H2O + Maltotriose → D-Glucose + Maltose in the cytosol. Maltodextrin glucosidase (maltotriose) (EC 3.2.1.20), encoded by WP_014986776.1.
- Succinyl-CoA → (R)-Methylmalonyl-CoA in the cytosol. Methylmalonyl-CoA mutase (EC 5.4.99.2), encoded by WP_014984754.1 and WP_014984755.1.
- (R)-Methylmalonyl-CoA ⇌ (S)-Methylmalonyl-CoA in the cytosol. Methylmalonyl-CoA epimerase (EC 5.1.99.1), encoded by WP_014984274.1 or WP_041562446.1.
- D-Mannonate → 2-Dehydro-3-deoxy-D-gluconate + H2O in the cytosol. D-mannonate hydrolyase (EC 4.2.1.8), no gene assigned.
- 2-Dehydro-3-deoxy-D-gluconate + ATP → 2-Dehydro-3-deoxy-D-gluconate 6-phosphate + ADP + H+ in the cytosol. 2-dehydro-3-deoxygluconokinase (EC 2.7.1.45), encoded by WP_041562622.1.
- 2-Phosphoglycolate + H2O → Glycolate + Phosphate in the cytosol. Phosphoglycolate phosphatase (EC 3.1.3.18), encoded by WP_014982800.1 or WP_014984193.1 or WP_014986003.1.
- Glycolate + Ubiquinone-8 → Glyoxylate + Ubiquinol-8 in the cytosol. Glycolate oxidase, encoded by WP_041562434.1.
- Glycolate + Menaquinone 8 → Glyoxylate + Menaquinol 8 in the cytosol. Glycolate oxidase, encoded by WP_041562434.1.
- 2-Demethylmenaquinone 8 + Glycolate → 2-Demethylmenaquinol 8 + Glyoxylate in the cytosol. Glycolate oxidase, encoded by WP_041562434.1.
- D-Mannose 1-phosphate ⇌ D-Mannose 6-phosphate in the cytosol. Phosphomannomutase (EC 5.4.2.8), encoded by WP_014981804.1 or WP_014981910.1 or WP_014987833.1.
- H2O + D-Mannose 6-phosphate → D-Mannose + Phosphate in the cytosol. Mannose 6-phosphate phosphatase, encoded by WP_014983555.1.
- ATP + D-Mannose → ADP + H+ + D-Mannose 6-phosphate in the cytosol. Hexokinase (D-mannose:ATP) (EC 2.7.1.7), no gene assigned.
- ATP + D-Ribose → ADP + H+ + Alpha-D-Ribose 5-phosphate in the cytosol. Ribokinase (EC 2.7.1.15), encoded by WP_014982664.1 or WP_014983876.1 or WP_014985028.1.
- 2-Oxoglutarate + O2 + Taurine → Aminoacetaldehyde + CO2 + H+ + Sulfite + Succinate in the cytosol. Taurine dioxygenase (EC 1.14.11.17), encoded by WP_014987873.1.
- UDPglucose ⇌ UDPgalactose in the cytosol. UDPglucose 4-epimerase (EC 5.1.3.2), encoded by WP_014983638.1 or WP_014983864.1 or WP_014984369.1 or WP_014986738.1 or WP_014987095.1 or WP_014989057.1 or WP_041564891.1.
- 3-Methyl-2-oxobutanoate + CoA + Ferredoxin (oxidized form 4:2) ⇌ CO2 + H+ + Isobutyryl-CoA + Ferredoxin (reduced form 4:2) in the cytosol. 3-methyl-2-oxobutanoate dehydrogenase (ferredoxin), no gene assigned.
- (S)-3-Methyl-2-oxopentanoate + CoA + Ferredoxin (oxidized form 4:2) ⇌ CO2 + H+ + 2-Methylbutanoyl-CoA + Ferredoxin (reduced form 4:2) in the cytosol. 3-methyl-2-oxopentanoate dehydrogenase (ferredoxin), no gene assigned.
- D-Xylose ⇌ D-Xylulose in the cytosol. Xylose isomerase (EC 5.3.1.5), encoded by WP_014985323.1.
- ATP + D-Xylulose → ADP + H+ + D-Xylulose 5-phosphate in the cytosol. Xylulokinase (EC 2.7.1.17), encoded by WP_014984298.1 or WP_014988129.1.